L-phenylalanine biosynthesis in Streptosporangium minutum

Class: Amino-acid biosynthesis. Proteins placed by automatic annotation (unreviewed entries).

Sub-pathway: phenylpyruvate from prephenate
Step 1 of 1: prephenate dehydratase (EC 4.2.1.51). Genes: pheA (CA984_17770, A0A243RLA0)
  prephenate + H(+) = 3-phenylpyruvate + CO2 + H2O [RHEA:21648]
